Receptor: K4BBQ3
Organism: Solanum lycopersicum

Ligands in cell-cell communication lists:
- SlMMP1: listed by PlantPhoneDB; from orthologs
- SlMMP2: listed by PlantPhoneDB; from orthologs